7-cyano-7-deazaguanine biosynthesis in Jeotgalibacillus salarius

Class: Purine metabolism. Proteins placed by automatic annotation (unreviewed entries).

Member: 6-carboxytetrahydropterin synthase (EC 4.1.2.50). Genes: queD (E2626_03840, A0A4Y8LIU8)
  7,8-dihydroneopterin 3'-triphosphate + H2O = 6-carboxy-5,6,7,8-tetrahydropterin + triphosphate + acetaldehyde + 2 H(+) [RHEA:27966]
Member: 7-carboxy-7-deazaguanine synthase (EC 4.3.99.3). Genes: queE (E2626_03845, A0A4Y8LND4)
  6-carboxy-5,6,7,8-tetrahydropterin + H(+) = 7-carboxy-7-carbaguanine + NH4(+) [RHEA:27974]
Member: 7-cyano-7-deazaguanine synthase (EC 6.3.4.20). Genes: queC (E2626_03835, A0A4Y8LKL2)
  7-carboxy-7-carbaguanine + NH4(+) + 2 ATP = 7-cyano-7-carbaguanine + 2 AMP + 2 diphosphate + 2 H(+) [RHEA:27982]
